Monobactam biosynthesis - Sulfolobus acidocaldarius SUSAZ
KEGG pathway sacs00261
Organism: Sulfolobus acidocaldarius SUSAZ (Prokaryotes > Archaea > Thermoproteota > Sulfolobus)
Derived from the reference map by orthology, which does not show that the pathway is active here.
Class: Metabolism > Biosynthesis of other secondary metabolites

## Reactions
  L-Aspartate => 4-Phospho-L-aspartate. ATP + L-Aspartate <=> ADP + 4-Phospho-L-aspartate (R00480, EC 2.7.2.4). Catalysed by aspartate kinase: SUSAZ_06755.
  Sulfate => Adenylyl sulfate. ATP + Sulfate <=> Diphosphate + Adenylyl sulfate (R00529, EC 2.7.7.4). Catalysed by sulfate adenylyltransferase: SUSAZ_10120.
  Pyruvate + L-Aspartate 4-semialdehyde => (2S,4S)-4-Hydroxy-2,3,4,5-tetrahydrodipicolinate. L-Aspartate 4-semialdehyde + Pyruvate <=> (2S,4S)-4-Hydroxy-2,3,4,5-tetrahydrodipicolinate + H2O (R10147, EC 4.3.3.7). Catalysed by 4-hydroxy-tetrahydrodipicolinate synthase: SUSAZ_00815.

## Other genes on the map
  SUSAZ_06750: aspartate-semialdehyde dehydrogenase [K00133; EC 1.2.1.11]
